CTP biosynthesis via de novo pathway in Shewanella canadensis

Class: Pyrimidine metabolism. Proteins placed by automatic annotation (unreviewed entries).

Sub-pathway: UDP from UMP (UMPK route)
Step 1 of 1: UMP kinase (EC 2.7.4.22). Genes: pyrH (EKG38_10090, A0A3S0J6Z2)
  UMP + ATP = UDP + ADP [RHEA:24400]

Sub-pathway: CTP from UDP
Step 2 of 2: CTP synthase (glutamine hydrolyzing) (EC 6.3.4.2). Genes: pyrG (EKG38_12515, A0A431WSD8)
  UTP + L-glutamine + ATP + H2O = CTP + L-glutamate + ADP + phosphate + 2 H(+) [RHEA:26426]
  L-glutamine + H2O = L-glutamate + NH4(+) [RHEA:15889]
  UTP + NH4(+) + ATP = CTP + ADP + phosphate + 2 H(+) [RHEA:16597]
